Organism: Salinibacterium xinjiangense. Proteins placed by automatic annotation (unreviewed entries).

Sub-pathway: (4-hydroxyphenyl)pyruvate from prephenate (NAD(+) route)
Step 1 of 1: prephenate dehydrogenase (EC 1.3.1.12). Genes: SAMN06296378_2408 (A0A2C8ZYN2)
  prephenate + NAD(+) = 3-(4-hydroxyphenyl)pyruvate + CO2 + NADH [RHEA:13869]

Pathway: L-tyrosine biosynthesis (amino-acid biosynthesis) in Salinibacterium xinjiangense.
